# Glycerophospholipid metabolism - Kothea flammea SH139
KEGG pathway kfm00564
Organism: Kothea flammea SH139
Projected from a reference pathway through KEGG orthologs, so not all of it need apply to this organism.
Only part of this genome's gene assignments is listed here.
Class: Metabolism > Lipid metabolism

Reactions
2-Acyl-sn-glycero-3-phosphoethanolamine => Phosphatidylethanolamine. Acyl-[acyl-carrier protein] + 2-Acyl-sn-glycero-3-phosphoethanolamine <=> Acyl-carrier protein + Phosphatidylethanolamine (R04864, EC 2.3.1.40). Catalysed by acyl-[acyl-carrier-protein]-phospholipid O-acyltransferase / long-chain-fatty-acid--[acyl-carrier-protein] ligase: SH139x_004912.
